AMP biosynthesis via salvage pathway in Poritiphilus flavus

Class: Purine metabolism. Proteins placed by automatic annotation (unreviewed entries).

Sub-pathway: AMP from ADP
Step 1 of 1: adenylate kinase (EC 2.7.4.3). Genes: adk (GTQ38_19320, A0A6L9EJ13)
  AMP + ATP = 2 ADP [RHEA:12973]
